Protein homeostasis > ubiquitin-proteasome system > ubiquitin-fold protein conjugation > SUMO conjugation (sumoylation) > SUMO activating E1 heterodimer
Vanilla planifolia, MapMan bin assignment (PLAZA 5.0)

Identifier: 19.2.2.2.2
Parent bin: Protein homeostasis > ubiquitin-proteasome system > ubiquitin-fold protein conjugation > SUMO conjugation (sumoylation)
Child terms with annotated genes: Protein homeostasis > ubiquitin-proteasome system > ubiquitin-fold protein conjugation > SUMO conjugation (sumoylation) > SUMO activating E1 heterodimer > small component SAE1 (1); Protein homeostasis > ubiquitin-proteasome system > ubiquitin-fold protein conjugation > SUMO conjugation (sumoylation) > SUMO activating E1 heterodimer > large component SAE2 (2)

Protein homeostasis > ubiquitin-proteasome system > ubiquitin-fold protein conjugation > SUMO conjugation (sumoylation) > SUMO activating E1 heterodimer > small component SAE1 (1):
HPP92_009725

Protein homeostasis > ubiquitin-proteasome system > ubiquitin-fold protein conjugation > SUMO conjugation (sumoylation) > SUMO activating E1 heterodimer > large component SAE2 (2):
HPP92_011807 HPP92_011808
